# Cellular respiration > oxidative phosphorylation > NADH dehydrogenase complex > non-core modules > component CAL

Organism: Capsicum annuum
Source: MapMan bin assignment (PLAZA 5.0)

Genes assigned to this bin (1):
- CAN.G861.3

Identifier: 2.4.1.4.11
Parent bin: Cellular respiration > oxidative phosphorylation > NADH dehydrogenase complex > non-core modules
